Pentose phosphate pathway in Leeia aquatica

Class: Carbohydrate degradation. Proteins placed by automatic annotation (unreviewed entries).

Sub-pathway: D-ribose 5-phosphate from D-ribulose 5-phosphate (non-oxidative stage)
Step 1 of 1: ribose-5-phosphate isomerase (EC 5.3.1.6). Genes: rpiA (HF682_08945, A0A847S5Y9)
  aldehydo-D-ribose 5-phosphate = D-ribulose 5-phosphate [RHEA:14657]

Sub-pathway: D-glyceraldehyde 3-phosphate and beta-D-fructose 6-phosphate from D-ribose 5-phosphate and D-xylulose 5-phosphate (non-oxidative stage)
Step 2 of 3: transaldolase (EC 2.2.1.2). Genes: tal (HF682_07640, A0A847SCY9)
  D-sedoheptulose 7-phosphate + D-glyceraldehyde 3-phosphate = D-erythrose 4-phosphate + beta-D-fructose 6-phosphate [RHEA:17053]

Sub-pathway: D-ribulose 5-phosphate from D-glucose 6-phosphate (oxidative stage)
Step 1 of 3: glucose-6-phosphate dehydrogenase (NADP(+)) (EC 1.1.1.49); glucose-6-phosphate dehydrogenase [NAD(P)(+)] (EC 1.1.1.363). Genes: zwf (HF682_10305, A0A847S125)
  D-glucose 6-phosphate + NADP(+) = 6-phospho-D-glucono-1,5-lactone + NADPH + H(+) [RHEA:15841]
Step 2 of 3: 6-phosphogluconolactonase (EC 3.1.1.31). Genes: pgl (HF682_10300, A0A847RWL2)
  6-phospho-D-glucono-1,5-lactone + H2O = 6-phospho-D-gluconate + H(+) [RHEA:12556]

Not placed at a step:
Other members. Genes: gnd (HF682_08915, A0A847SDM6)
